glyoxylate cycle

Organism: Zea mays Ms71
Source: MaizeGDB_E2P2_Ms71 E2P2 pathway table (computationally predicted pathway/genome database)

Steps:
1. acetyl-CoA + H2O + oxaloacetate => citrate + coenzyme A + H+ (EC 2.3.3.3, 2.3.3.16, 2.3.3.1; CITSYN-RXN)
   enzyme: citrate (Re)-synthase, encoded by Zm00035ab212830, Zm00035ab212840, Zm00035ab244560, Zm00035ab247810
   follows step 6
2. citrate <=> cis-aconitate + H2O (EC 4.2.1.3; ACONITATEDEHYDR-RXN)
   no enzyme is linked to this step in the database
3. cis-aconitate + H2O <=> D-threo-isocitrate (EC 4.2.1.3; ACONITATEHYDR-RXN)
   no enzyme is linked to this step in the database
4. D-threo-isocitrate => glyoxylate + succinate (EC 4.1.3.1; ISOCIT-CLEAV-RXN)
   enzyme: isocitrate lyase, encoded by Zm00035ab336340
5. acetyl-CoA + H2O + glyoxylate => H+ + (S)-malate + coenzyme A (EC 2.3.3.9; MALSYN-RXN)
   enzyme: malate synthase, encoded by Zm00035ab081390, Zm00035ab453940
6. (S)-malate + NAD+ <=> oxaloacetate + NADH + H+ (EC 1.1.1.37; MALATE-DEH-RXN)
   enzyme: (S)-malate dehydrogenase (NAD(+), oxaloacetate-forming), encoded by Zm00035ab042520, Zm00035ab047240, Zm00035ab060540, Zm00035ab076690, Zm00035ab138660, Zm00035ab163430, Zm00035ab184930, Zm00035ab194230, Zm00035ab228980, Zm00035ab272130, Zm00035ab302450, Zm00035ab307900, Zm00035ab341470, Zm00035ab357350, Zm00035ab387700

Genes (22): Zm00035ab212830, Zm00035ab212840, Zm00035ab244560, Zm00035ab247810, Zm00035ab336340, Zm00035ab081390, Zm00035ab453940, Zm00035ab042520, Zm00035ab047240, Zm00035ab060540, Zm00035ab076690, Zm00035ab138660, Zm00035ab163430, Zm00035ab184930, Zm00035ab194230, Zm00035ab228980, Zm00035ab272130, Zm00035ab302450, Zm00035ab307900, Zm00035ab341470, Zm00035ab357350, Zm00035ab387700

Identifier: GLYOXYLATE-BYPASS
Synonyms: glyoxylate bypass; glyoxylate shunt
Pathway class: Generation of Precursor Metabolites and Energy
Part of: superpathway of glyoxylate cycle and fatty acid degradation
Linked pathways: acetyl-CoA -> pyruvate decarboxylation to acetyl CoA; succinate -> Biosynthesis
Evidence in the reference record: experimental

Summary (from the reference record of this pathway):
General Information: The glyoxylate cycle is involved primarily in the conversion of lipids into carbohydrates, which occurs in germinating oil seeds (for an overview, see superpathway of glyoxylate cycle and fatty acid degradation). This pathway is essentially a modified version of the TCA cycle (see TCA cycle II (plants and fungi)) that bypasses those steps in the cycle that lead to a loss of CO2. This pathway uses a two-step bypass (compared to the TCA cycle), which converts D-isocitrate to form succinate and (S)-malate via the formation of glyoxylate. The two enzymes responsible for this bypass are isocitrate lyase (EC 4.1.3.1) and malate synthase (EC 2.3.3.9).
